Organism: Candidatus Cloacimonas acidaminivorans str. Evry. Proteins placed by automatic annotation (unreviewed entries).

Sub-pathway: CoA from (R)-pantothenate
Step 1 of 5: pantothenate kinase (EC 2.7.1.33). Genes: coaX (CLOAM1150, B0VI41)
  (R)-pantothenate + ATP = (R)-4'-phosphopantothenate + ADP + H(+) [RHEA:16373]
Step 3 of 5: phosphopantothenoylcysteine decarboxylase (EC 4.1.1.36); phosphopantothenate--cysteine ligase (CTP) (EC 6.3.2.5). Genes: dfp (CLOAM1437, B0VJ77)
  N-[(R)-4-phosphopantothenoyl]-L-cysteine + H(+) = (R)-4'-phosphopantetheine + CO2 [RHEA:16793]
  (R)-4'-phosphopantothenate + L-cysteine + CTP = N-[(R)-4-phosphopantothenoyl]-L-cysteine + CMP + diphosphate + H(+) [RHEA:19397]
Step 4 of 5: pantetheine-phosphate adenylyltransferase (EC 2.7.7.3). Genes: coaD (CLOAM1088, B0VHY0)
  (R)-4'-phosphopantetheine + ATP + H(+) = 3'-dephospho-CoA + diphosphate [RHEA:19801]
Step 5 of 5: dephospho-CoA kinase (EC 2.7.1.24). Genes: coaE (CLOAM0986, B0VHP3)
  3'-dephospho-CoA + ATP = ADP + CoA + H(+) [RHEA:18245]

Pathway: coenzyme A biosynthesis (cofactor biosynthesis) in Candidatus Cloacimonas acidaminivorans str. Evry.
